Riboflavin biosynthesis in Lujinxingia litoralis

Class: Cofactor biosynthesis. Proteins placed by automatic annotation (unreviewed entries).

Sub-pathway: 2-hydroxy-3-oxobutyl phosphate from D-ribulose 5-phosphate
Step 1 of 1: 3,4-dihydroxy-2-butanone-4-phosphate synthase (EC 4.1.99.12). Genes: ribB (DL240_00350, A0A328C8E0)
  D-ribulose 5-phosphate = (2S)-2-hydroxy-3-oxobutyl phosphate + formate + H(+) [RHEA:18457]

Sub-pathway: 5-amino-6-(D-ribitylamino)uracil from GTP
Step 1 of 4: GTP cyclohydrolase II (EC 3.5.4.25). Genes: ribA (DL240_10655, A0A328C7C3)
  GTP + 4 H2O = 2,5-diamino-6-hydroxy-4-(5-phosphoribosylamino)-pyrimidine + formate + 2 phosphate + 3 H(+) [RHEA:23704]
Step 2 of 4: diaminohydroxyphosphoribosylaminopyrimidine deaminase (EC 3.5.4.26); 5-amino-6-(5-phosphoribosylamino)uracil reductase (EC 1.1.1.193). Genes: ribD (DL240_00340, A0A328CDG2)
  2,5-diamino-6-hydroxy-4-(5-phosphoribosylamino)-pyrimidine + H2O + H(+) = 5-amino-6-(5-phospho-D-ribosylamino)uracil + NH4(+) [RHEA:21868]
  5-amino-6-(5-phospho-D-ribitylamino)uracil + NADP(+) = 5-amino-6-(5-phospho-D-ribosylamino)uracil + NADPH + H(+) [RHEA:17845]

Sub-pathway: riboflavin from 2-hydroxy-3-oxobutyl phosphate and 5-amino-6-(D-ribitylamino)uracil
Step 1 of 2: 6,7-dimethyl-8-ribityllumazine synthase (EC 2.5.1.78). Genes: ribH (DL240_00355, A0A328CAN3)
  (2S)-2-hydroxy-3-oxobutyl phosphate + 5-amino-6-(D-ribitylamino)uracil = 6,7-dimethyl-8-(1-D-ribityl)lumazine + phosphate + 2 H2O + H(+) [RHEA:26152]
